A KEGG organism pathway
Organism: Camelus dromedarius (Arabian camel) (Eukaryotes > Animals > Mammals > Artiodactyla)
Projected from a reference pathway through KEGG orthologs, so not all of it need apply to this organism.

Interactions and regulation (reference wiring, genes placed by orthology):
* MC2R binds MRAP.
* POMC activates MC2R.
* MC2R activates GNAS/105095655 [GNAS].
* GNAS/105095655 [GNAS] activates ADCY1 group (ADCY1, ADCY2, ADCY3, ADCY4, ADCY5, ADCY6, ADCY7, ADCY8, ADCY9).
* ADCY1 group activates 3',5'-Cyclic AMP.
* 3',5'-Cyclic AMP activates PRKACB/PRKACA.
* PRKACB/PRKACA inhibits KCNK2.
* PRKACB/PRKACA activates NR5A1, NR4A1, SP1, PBX1 and CREB1 group (CREB1, ATF2, ATF4, CREB3L4, CREB3L2, CREB3, CREB3L3, CREB3L1, CREB5, ATF6B).
* NR5A1 induces expression of 105106427 [CYP11B1], 105095024 [CYP17A], STAR and NCEH1.
* KCNK2 indirectly activates CACNA1G/CACNA1H/CACNA1I.
* CREB1 group induces expression of STAR, 105106427 [CYP11B1], 105095024 [CYP17A] and NCEH1.
* PBX1 induces expression of 105106427 [CYP11B1], 105095024 [CYP17A], STAR and NCEH1.
* SP1 induces expression of 105106427 [CYP11B1], 105095024 [CYP17A], STAR and NCEH1.
* NR4A1 induces expression of 105106427 [CYP11B1], 105095024 [CYP17A], STAR and NCEH1.
* AGT activates AGTR1.
* AGTR1 activates GNA11/105087414 [GNAQ].
* GNA11/105087414 [GNAQ] activates PLCB2 group (PLCB2, PLCB1, PLCB4, PLCB3).
* GNA11/105087414 [GNAQ] indirectly inhibits KCNK2.
* PLCB2 group activates D-myo-Inositol 1,4,5-trisphosphate.
* D-myo-Inositol 1,4,5-trisphosphate activates ITPR1/ITPR2/ITPR3.
* NR0B1 inhibits NR5A1.
* Calcium cation inhibits KCNK2.

Genes:
* 105089475: 3 beta-hydroxysteroid dehydrogenase/Delta 5-->4-isomerase-like [K00070; EC 1.1.1.145, 5.3.3.1]
* 105106427: cytochrome P450 11B1, mitochondrial isoform X1 [K00497; EC 1.14.15.4]
* 105087270: cholesterol side-chain cleavage enzyme, mitochondrial isoform X1 [K00498; EC 1.14.15.6]
* 105095024: steroid 17-alpha-hydroxylase/17,20 lyase isoform X1 [K00512; EC 1.14.14.19, 1.14.14.32]
* 105087514: LOW QUALITY PROTEIN: steroid 21-hydroxylase [K00513; EC 1.14.14.16]
* AGTR1 (105089509): type-1 angiotensin II receptor [K04166]
* MC2R (105086494): adrenocorticotropic hormone receptor [K04200]
* PRKACB (105095035): cAMP-dependent protein kinase catalytic subunit beta isoform X1 [K04345; EC 2.7.11.11]
* PRKACA (105100776): cAMP-dependent protein kinase catalytic subunit alpha [K04345; EC 2.7.11.11]
* ATF4 (105091928): cyclic AMP-dependent transcription factor ATF-4 [K04374]
* ATF2 (105097571): cyclic AMP-dependent transcription factor ATF-2 [K04450]
* NR4A1 (105100389): nuclear receptor subfamily 4 group A member 1 [K04465]
* 105095655: neuroendocrine secretory protein 55 [K04632]
* GNAS (105095656): LOW QUALITY PROTEIN: guanine nucleotide-binding protein G(s) subunit alpha isoforms XLas [K04632]
* 105087414: guanine nucleotide-binding protein G(q) subunit alpha isoform X1 [K04634]
* GNA11 (105106041): LOW QUALITY PROTEIN: guanine nucleotide-binding protein subunit alpha-11 [K04635]
* SP1 (105094564): transcription factor Sp1 [K04684]
* CACNA1C (105100748): voltage-dependent L-type calcium channel subunit alpha-1C isoform X1 [K04850]
* CACNA1D (105093176): voltage-dependent L-type calcium channel subunit alpha-1D isoform X1 [K04851]
* CACNA1F (105103284): voltage-dependent L-type calcium channel subunit alpha-1F isoform X1 [K04853]
* CACNA1G (105097747): voltage-dependent T-type calcium channel subunit alpha-1G isoform X1 [K04854]
* CACNA1H (105103333): voltage-dependent T-type calcium channel subunit alpha-1H isoform X1 [K04855]
* CACNA1I (105091987): LOW QUALITY PROTEIN: voltage-dependent T-type calcium channel subunit alpha-1I [K04856]
* CACNA1S (105090835): voltage-dependent L-type calcium channel subunit alpha-1S isoform X1 [K04857]
* KCNA4 (105106538): potassium voltage-gated channel Shaker-related subfamily A member 4 [K04877]
* KCNK2 (105099341): potassium channel subfamily K member 2 isoform X1 [K04913]
* KCNK3 (105098519): potassium channel subfamily K member 3 [K04914]
* ITPR1 (105093156): inositol 1,4,5-trisphosphate receptor type 1 isoform X2 [K04958]
* ITPR2 (105102013): inositol 1,4,5-trisphosphate receptor type 2 [K04959]
* ITPR3 (105101373): inositol 1,4,5-trisphosphate receptor type 3 isoform X1 [K04960]
* POMC (105100044): pro-opiomelanocortin [K05228]
* PLCB2 (105096910): LOW QUALITY PROTEIN: 1-phosphatidylinositol 4,5-bisphosphate phosphodiesterase beta-2 [K05858; EC 3.1.4.11]
* PLCB1 (105101292): 1-phosphatidylinositol 4,5-bisphosphate phosphodiesterase beta-1 isoform X1 [K05858; EC 3.1.4.11]
* PLCB4 (105101500): 1-phosphatidylinositol 4,5-bisphosphate phosphodiesterase beta-4 isoform X1 [K05858; EC 3.1.4.11]
* PLCB3 (105101545): 1-phosphatidylinositol 4,5-bisphosphate phosphodiesterase beta-3 isoform X4 [K05858; EC 3.1.4.11]
* CREB1 (105093562): cyclic AMP-responsive element-binding protein 1 isoform X2 [K05870]
* ADCY1 (105095715): adenylate cyclase type 1 [K08041; EC 4.6.1.1]
* ADCY2 (105094039): LOW QUALITY PROTEIN: adenylate cyclase type 2 [K08042; EC 4.6.1.1]
* ADCY3 (105100030): adenylate cyclase type 3 isoform X5 [K08043; EC 4.6.1.1]
* ADCY4 (105102432): adenylate cyclase type 4 isoform X1 [K08044; EC 4.6.1.1]
* ADCY5 (105090284): LOW QUALITY PROTEIN: adenylate cyclase type 5 [K08045; EC 4.6.1.1]
* ADCY6 (105103816): adenylate cyclase type 6 isoform X1 [K08046; EC 4.6.1.1]
* ADCY7 (105097528): adenylate cyclase type 7 isoform X1 [K08047; EC 4.6.1.1]
* ADCY8 (105096450): adenylate cyclase type 8 isoform X2 [K08048; EC 4.6.1.1]
* ADCY9 (105099828): adenylate cyclase type 9 [K08049; EC 4.6.1.1]
* NR5A1 (105092634): steroidogenic factor 1 [K08560]
* NR0B1 (105089306): nuclear receptor subfamily 0 group B member 1 [K08562]
* CREB5 (105095833): cyclic AMP-responsive element-binding protein 5 isoform X1 [K09047]
* CREB3L4 (105089327): cyclic AMP-responsive element-binding protein 3-like protein 4 isoform X1 [K09048]
* CREB3L2 (105091622): cyclic AMP-responsive element-binding protein 3-like protein 2 [K09048]
* CREB3 (105102288): cyclic AMP-responsive element-binding protein 3 [K09048]
* CREB3L3 (105105303): cyclic AMP-responsive element-binding protein 3-like protein 3 isoform X1 [K09048]
* CREB3L1 (105106926): cyclic AMP-responsive element-binding protein 3-like protein 1 [K09048]
* ATF6B (105090854): cyclic AMP-dependent transcription factor ATF-6 beta [K09049]
* PBX1 (105092708): LOW QUALITY PROTEIN: pre-B-cell leukemia transcription factor 1 [K09355]
* AGT (105104282): angiotensinogen [K09821]
* LDLR (105087617): low-density lipoprotein receptor isoform X1 [K12473]
* SCARB1 (105094339): scavenger receptor class B member 1 isoform X1 [K13885]
* NCEH1 (105085941): neutral cholesterol ester hydrolase 1 [K14349; EC 3.1.1.-]
* ORAI1 (105102512): calcium release-activated calcium channel protein 1 isoform X1 [K16056]
* STAR (105089939): steroidogenic acute regulatory protein, mitochondrial [K16931]
* PDE8B (105084817): high affinity cAMP-specific and IBMX-insensitive 3',5'-cyclic phosphodiesterase 8B [K18437; EC 3.1.4.53]
* PDE8A (105094715): high affinity cAMP-specific and IBMX-insensitive 3',5'-cyclic phosphodiesterase 8A isoform X1 [K18437; EC 3.1.4.53]
* MRAP (105098872): melanocortin-2 receptor accessory protein [K22398]

The pathway described above: Cortisol synthesis and secretion - Camelus dromedarius (Arabian camel)
KEGG pathway cdk04927
Class: Organismal Systems > Endocrine system

Cortisol is the main endogenous glucocorticoid, which affects a plethora of physiological functions, e.g., lipid and glucose metabolism, metabolic homeostasis and adaptation to stress. Cortisol production is primarily regulated by corticotropin (ACTH) in zona fasciculata. The stimulatory effect of ACTH on cortisol synthesis depends on cAMP dependent signaling, but also involves membrane depolarization and increased cytosolic Ca2+. Each of cAMP and Ca2+ induces the expression of StAR, stimulating intramitochondrial cholesterol transfer, as well as the steroidogenic enzymes in the pathway from cholesterol to cortisol (e.g., CHE, CYP17A1, CYP11B1).
